Organism: Zunongwangia mangrovi. Proteins placed by automatic annotation (unreviewed entries).

Sub-pathway: L-cysteine from L-serine
Step 2 of 2: cysteine synthase (EC 2.5.1.47). Genes: SAMN04487907_102254 (A0A1I1GF78)
  O-acetyl-L-serine + hydrogen sulfide = L-cysteine + acetate [RHEA:14829]

Not placed at a step:
Other members. Genes: SAMN04487907_102255 (A0A1I1GFW3)

Pathway: L-cysteine biosynthesis (amino-acid biosynthesis) in Zunongwangia mangrovi.
